Propanoyl-CoA degradation in Turnix velox

Class: Metabolic intermediate metabolism. Proteins placed by automatic annotation (unreviewed entries).

Sub-pathway: succinyl-CoA from propanoyl-CoA
Step 1 of 3: propionyl-CoA carboxylase (EC 6.4.1.3). Genes: Pcca (TURVEL_R06217, A0A7L3LGJ7)
  propanoyl-CoA + hydrogencarbonate + ATP = (S)-methylmalonyl-CoA + ADP + phosphate + H(+) [RHEA:23720]
  butanoyl-CoA + hydrogencarbonate + ATP = (2S)-ethylmalonyl-CoA + ADP + phosphate + H(+) [RHEA:59520]
